Organism: Tarenaya hassleriana
Source: MapMan bin assignment (PLAZA 5.0)

Genes assigned to this bin (3):
- THA.LOC104809826
- THA.LOC104820330
- THA.LOC104801110

MapMan bin: RNA processing > mRNA silencing > miRNA pathway > miRNA recruiting factor (AGO1/AGO10)
Identifier: 16.9.2.7
Parent bin: RNA processing > mRNA silencing > miRNA pathway
